# Protein modification > targeting peptide maturation > plastid > carboxy-terminal processing peptidase (CtpA)

Organism: Glycine max
Source: MapMan bin assignment (PLAZA 5.0)

Genes assigned to this bin (3):
- LOC100809518 (carboxyl-terminal-processing peptidase 2, chloroplastic)
- LOC100813025 (carboxyl-terminal-processing peptidase 3, chloroplastic)
- Glyma.05G165100

Identifier: 18.11.3.3
Parent bin: Protein modification > targeting peptide maturation > plastid
